Organism: Pandoraea aquatica. Proteins placed by automatic annotation (unreviewed entries).

Sub-pathway: L-homocysteine from S-adenosyl-L-homocysteine
Step 1 of 1: adenosylhomocysteinase (EC 3.13.2.1). Genes: ahcY (PAQ31011_01424, A0A5E4THP2)
  S-adenosyl-L-homocysteine + H2O = L-homocysteine + adenosine [RHEA:21708]

Pathway: L-homocysteine biosynthesis (amino-acid biosynthesis) in Pandoraea aquatica.
